A KEGG organism pathway
Organism: Thalassospira lucentensis (Prokaryotes > Bacteria > Alphaproteobacteria > Thalassospira)
The steps and any description are KEGG's general ones. This genome's genes are matched to them by orthology.

## Reactions
  UDP-glucose <=> UDP-glucuronate. UDP-glucose + H2O + 2 NAD+ <=> UDP-glucuronate + 2 NADH + 2 H+ (R00286, EC 1.1.1.22). Catalysed by UDPglucose 6-dehydrogenase: R1T41_04400, R1T41_21000.
  D-Xylulose <=> D-Xylulose 5-phosphate. ATP + D-Xylulose <=> ADP + D-Xylulose 5-phosphate (R01639, EC 2.7.1.17). Catalysed by xylulokinase: xylB (R1T41_05225).
  D-Glucose 1-phosphate => UDP-glucose. UTP + D-Glucose 1-phosphate <=> Diphosphate + UDP-glucose (R00289, EC 2.7.7.9). Catalysed by UTP--glucose-1-phosphate uridylyltransferase: galU (R1T41_21005).
  D-Fructuronate <=> D-Mannonate. D-Mannonate + NAD+ <=> D-Fructuronate + NADH + H+ (R02454, EC 1.1.1.57). Catalysed by fructuronate reductase: R1T41_10820.
  D-Mannonate <=> 2-Dehydro-3-deoxy-D-gluconate. D-Mannonate <=> 2-Dehydro-3-deoxy-D-gluconate + H2O (R05606, EC 4.2.1.8). Catalysed by mannonate dehydratase: uxuA (R1T41_10815).
  D-Xylose => D-Xylonolactone. D-Xylose + NAD+ <=> D-Xylonolactone + NADH + H+ (R01429, EC 1.1.1.175). Catalysed by D-xylose 1-dehydrogenase: R1T41_01270, R1T41_20145.
  2,5-Dioxopentanoate => 2-Oxoglutarate. 2,5-Dioxopentanoate + NADP+ + H2O <=> 2-Oxoglutarate + NADPH + H+ (R00264, EC 1.2.1.26). Catalysed by 2,5-dioxopentanoate dehydrogenase: R1T41_01305, R1T41_06985.
  D-Xylulose <=> D-Lyxose (R01898, EC 5.3.1.15). Catalysed by D-lyxose ketol-isomerase: R1T41_09575.
  5-Dehydro-4-deoxy-D-glucuronate <=> (4S)-4,6-Dihydroxy-2,5-dioxohexanoate (R04383, EC 5.3.1.17). Catalysed by 4-deoxy-L-threo-5-hexosulose-uronate ketol-isomerase: kduI (R1T41_01810).
  2-Dehydro-3-deoxy-D-gluconate <=> (4S)-4,6-Dihydroxy-2,5-dioxohexanoate. 2-Dehydro-3-deoxy-D-gluconate + NAD+ <=> (4S)-4,6-Dihydroxy-2,5-dioxohexanoate + NADH + H+ (R01542, EC 1.1.1.127). Catalysed by 2-dehydro-3-deoxy-D-gluconate 5-dehydrogenase: kduD (R1T41_01820).
  D-Ribulose 5-phosphate <=> D-Xylulose 5-phosphate (R01529, EC 5.1.3.1). Catalysed by ribulose-phosphate 3-epimerase: rpe (R1T41_06735).
  D-Ribulose <=> D-Ribulose 5-phosphate. ATP + D-Ribulose <=> ADP + D-Ribulose 5-phosphate (R01526, EC 2.7.1.47). Catalysed by D-ribulokinase: R1T41_01220.

Name of this pathway: Pentose and glucuronate interconversions - Thalassospira lucentensis
KEGG pathway tlu00040
Class: Metabolism > Carbohydrate metabolism
